Glutamate metabolism in Propionibacterium acidifaciens F0233
Subsystem of AGORA2 Propionibacterium acidifaciens F0233, a genome-scale metabolic model of Propionibacterium acidifaciens F0233, version 2.01. It holds 5 reactions and 5 genes.
Reactions are grouped by the subsystem they have in other AGORA2 strains.

reaction | equation | compartment | EC | gene rule | PMID
GLUR: glutamate racemase | D-Glutamate ⇌ L-glutamate | cytoplasm | 5.1.1.3 | HMPREF0682_RS05910 | -
ABTAr: 4-aminobutyrate transaminase | 4-Aminobutanoate + 2-Oxoglutarate ⇌ L-glutamate + Succinic semialdehyde | cytoplasm | 2.6.1.19 | - | -
GLNS: Glutamine Synthetase | ATP + L-glutamate + Ammonium → ADP + L-glutamine + H+ + phosphate | cytoplasm | 6.3.1.2 | HMPREF0682_RS12800 or HMPREF0682_RS02885 | -
GLUN: glutaminase | L-glutamine + H2O → L-glutamate + Ammonium | cytoplasm | 1.4.1.13, 1.4.7.1, 3.5.1.2, 3.5.1.38, 4.3.3.6, 6.3.4.2, 6.3.5.2, 6.3.5.4, 6.3.5.5 | HMPREF0682_RS01525 | -
GLUDy: glutamate dehydrogenase (NADP) | L-glutamate + H2O + NADP+ ⇌ 2-Oxoglutarate + H+ + NADPH + Ammonium | cytoplasm | 1.4.1.4 | HMPREF0682_RS11525 | -

Genes: HMPREF0682_RS12800, HMPREF0682_RS02885, HMPREF0682_RS11525, HMPREF0682_RS01525, HMPREF0682_RS05910